Pathway: Nicotinate and nicotinamide metabolism - Lactiplantibacillus argentoratensis
KEGG pathway larg00760
Organism: Lactiplantibacillus argentoratensis (Prokaryotes > Bacteria > Bacilli > Lactiplantibacillus)
Projected from a reference pathway through KEGG orthologs, so not all of it need apply to this organism.
Class: Metabolism > Metabolism of cofactors and vitamins

[Reactions]
  Nicotinate D-ribonucleotide <=> Deamino-NAD+. ATP + Nicotinate D-ribonucleotide <=> Diphosphate + Deamino-NAD+ (R03005, EC 2.7.7.18). Catalysed by nicotinate-nucleotide adenylyltransferase: LPA65_06030.
  Deamino-NAD+ => NAD+. ATP + Deamino-NAD+ + Ammonia <=> AMP + Diphosphate + NAD+ (R00189, EC 6.3.1.5). Catalysed by NAD+ synthase: LPA65_02460.
  Succinate semialdehyde => Succinate. Succinate semialdehyde + NAD+ + H2O <=> Succinate + NADH + H+ (R00713, EC 1.2.1.16). Catalysed by succinate-semialdehyde dehydrogenase / glutarate-semialdehyde dehydrogenase: LPA65_13280.
  Succinate semialdehyde => Succinate. Succinate semialdehyde + NADP+ + H2O <=> Succinate + NADPH + H+ (R00714, EC 1.2.1.16, 1.2.1.79). Catalysed by succinate-semialdehyde dehydrogenase / glutarate-semialdehyde dehydrogenase: LPA65_13280.
  Nicotinate D-ribonucleotide <=> Nicotinate. Nicotinate D-ribonucleotide + Diphosphate + ADP + Orthophosphate <=> Nicotinate + 5-Phospho-alpha-D-ribose 1-diphosphate + ATP + H2O + H+ (R01724, EC 6.3.4.21). Catalysed by nicotinate phosphoribosyltransferase: LPA65_02455, LPA65_11980.
  Deamino-NAD+ => Nicotinate D-ribonucleotide. Deamino-NAD+ + H2O <=> AMP + Nicotinate D-ribonucleotide (R03004, EC 3.6.1.22). Catalysed by NAD+ diphosphatase: LPA65_13425.
  NAD+ => Nicotinamide D-ribonucleotide. NAD+ + H2O <=> AMP + Nicotinamide D-ribonucleotide (R00103, EC 3.6.1.22). Catalysed by NAD+ diphosphatase: LPA65_13425.
  Nicotinamide D-ribonucleotide <=> NAD+. ATP + Nicotinamide D-ribonucleotide <=> Diphosphate + NAD+ (R00137, EC 2.7.7.18). Catalysed by nicotinate-nucleotide adenylyltransferase: LPA65_06030.
  NAD+ => NADP+. ATP + NAD+ <=> ADP + NADP+ (R00104, EC 2.7.1.23). Catalysed by NAD+ kinase: LPA65_08870.
  NAD+ => Nicotinamide. NAD+ + Histone N6-acetyl-L-lysine + H2O <=> Nicotinamide + Histone-L-lysine + O-Acetyl-ADP-ribose + H+ (R10633, EC 2.3.1.286). Catalysed by NAD-dependent protein deacetylase/lipoamidase: LPA65_01965.
  NAD+ => Nicotinamide. NAD+ + Protein N6-acetyl-L-lysine + H2O <=> Nicotinamide + Protein lysine + O-Acetyl-ADP-ribose + H+ (R10634, EC 2.3.1.286). Catalysed by NAD-dependent protein deacetylase/lipoamidase: LPA65_01965.
